Regulon: maker-scaffold2777-augustus-gene-1.40 targets
Species: Eragrostis tef
Database: PlantRegMap
Method: promoter scan with the factor's binding motif, no further support

Genes with the motif in their promoter (185):
augustus_masked-scaffold1068-abinit-gene-2.0, augustus_masked-scaffold11297-abinit-gene-0.2, augustus_masked-scaffold11361-abinit-gene-0.0, augustus_masked-scaffold137-abinit-gene-0.2, augustus_masked-scaffold1813-abinit-gene-0.4, augustus_masked-scaffold22269-abinit-gene-0.0, augustus_masked-scaffold2417-abinit-gene-0.5, augustus_masked-scaffold252-abinit-gene-1.0, augustus_masked-scaffold2885-abinit-gene-0.2, augustus_masked-scaffold343-abinit-gene-1.4, augustus_masked-scaffold3695-abinit-gene-0.3, augustus_masked-scaffold404-abinit-gene-6.2, augustus_masked-scaffold4052-abinit-gene-0.6, augustus_masked-scaffold4058-abinit-gene-0.7, augustus_masked-scaffold462-abinit-gene-1.4, augustus_masked-scaffold4671-abinit-gene-2.0, augustus_masked-scaffold5373-abinit-gene-1.8, augustus_masked-scaffold6777-abinit-gene-0.16, augustus_masked-scaffold7316-abinit-gene-0.3, augustus_masked-scaffold8012-abinit-gene-0.0, augustus_masked-scaffold816-abinit-gene-1.4, augustus_masked-scaffold8372-abinit-gene-1.0, maker-scaffold1001-snap-gene-0.42, maker-scaffold10010-augustus-gene-0.13, maker-scaffold1022-snap-gene-2.12,
maker-scaffold1027-augustus-gene-1.37, maker-scaffold1042-augustus-gene-0.28, maker-scaffold10479-snap-gene-0.5, maker-scaffold10929-snap-gene-0.19, maker-scaffold1118-snap-gene-0.48, maker-scaffold11190-snap-gene-0.43, maker-scaffold1135-snap-gene-1.21, maker-scaffold1219-augustus-gene-0.29, maker-scaffold1229-augustus-gene-0.30, maker-scaffold1231-augustus-gene-0.30, maker-scaffold1347-augustus-gene-0.38, maker-scaffold13736-snap-gene-0.8, maker-scaffold1434-augustus-gene-2.27, maker-scaffold1476-augustus-gene-1.39, maker-scaffold1540-snap-gene-0.36, maker-scaffold1636-augustus-gene-1.38, maker-scaffold1638-augustus-gene-0.8, maker-scaffold1649-snap-gene-0.24, maker-scaffold16592-snap-gene-0.17, maker-scaffold16666-snap-gene-0.13, maker-scaffold1710-snap-gene-1.52, maker-scaffold1732-snap-gene-0.45, maker-scaffold1734-augustus-gene-0.31, maker-scaffold1739-augustus-gene-0.28, maker-scaffold175-snap-gene-1.22,
maker-scaffold1758-snap-gene-4.27, maker-scaffold1782-snap-gene-0.38, maker-scaffold18243-snap-gene-0.12, maker-scaffold1882-snap-gene-1.51, maker-scaffold1942-snap-gene-0.29, maker-scaffold1945-augustus-gene-0.36, maker-scaffold19794-snap-gene-0.8, maker-scaffold20-snap-gene-0.31, maker-scaffold2004-augustus-gene-0.43, maker-scaffold203-snap-gene-0.38, maker-scaffold2035-snap-gene-0.22, maker-scaffold2037-snap-gene-0.44, maker-scaffold2045-augustus-gene-2.41, maker-scaffold21433-augustus-gene-0.8, maker-scaffold2227-augustus-gene-1.36, maker-scaffold2229-augustus-gene-0.32, maker-scaffold2270-augustus-gene-0.27, maker-scaffold2290-snap-gene-1.26, maker-scaffold2368-snap-gene-2.17, maker-scaffold239-augustus-gene-0.20, maker-scaffold2422-augustus-gene-1.40, maker-scaffold2422-augustus-gene-2.44, maker-scaffold2485-snap-gene-1.17, maker-scaffold2598-augustus-gene-0.27, maker-scaffold2616-augustus-gene-2.31,
maker-scaffold2626-snap-gene-0.59, maker-scaffold2626-snap-gene-0.65, maker-scaffold2636-snap-gene-2.47, maker-scaffold2706-snap-gene-0.43, maker-scaffold2737-snap-gene-1.50, maker-scaffold2909-augustus-gene-0.25, maker-scaffold2987-augustus-gene-0.33, maker-scaffold3042-augustus-gene-0.42, maker-scaffold3063-snap-gene-0.61, maker-scaffold3097-augustus-gene-0.23, maker-scaffold3162-snap-gene-0.36, maker-scaffold3167-augustus-gene-1.54, maker-scaffold3280-snap-gene-0.39, maker-scaffold3288-augustus-gene-0.35, maker-scaffold3353-augustus-gene-0.21, maker-scaffold3462-augustus-gene-0.25, maker-scaffold3578-snap-gene-2.38, maker-scaffold3602-augustus-gene-0.32, maker-scaffold3610-augustus-gene-0.18, maker-scaffold3651-augustus-gene-0.27, maker-scaffold3767-augustus-gene-1.26, maker-scaffold3774-snap-gene-1.43, maker-scaffold3851-augustus-gene-1.47, maker-scaffold3906-snap-gene-0.3, maker-scaffold4012-snap-gene-0.55,
maker-scaffold4033-augustus-gene-1.14, maker-scaffold4212-snap-gene-0.32, maker-scaffold4249-augustus-gene-0.29, maker-scaffold433-augustus-gene-1.44, maker-scaffold4445-augustus-gene-0.11, maker-scaffold4452-snap-gene-0.31, maker-scaffold4524-snap-gene-0.21, maker-scaffold462-snap-gene-2.46, maker-scaffold4640-augustus-gene-1.18, maker-scaffold4685-augustus-gene-0.37, maker-scaffold482-augustus-gene-0.35, maker-scaffold4933-snap-gene-0.18, maker-scaffold5002-augustus-gene-1.34, maker-scaffold5134-snap-gene-0.30, maker-scaffold5140-augustus-gene-0.25, maker-scaffold5339-snap-gene-0.44, maker-scaffold5372-augustus-gene-0.26, maker-scaffold5373-snap-gene-0.35, maker-scaffold5463-augustus-gene-0.23, maker-scaffold5524-snap-gene-1.61, maker-scaffold5530-snap-gene-0.34, maker-scaffold554-augustus-gene-1.27, maker-scaffold5547-augustus-gene-0.46, maker-scaffold5567-augustus-gene-0.34, maker-scaffold5572-augustus-gene-0.29,
maker-scaffold562-snap-gene-2.35, maker-scaffold5625-augustus-gene-0.36, maker-scaffold5634-snap-gene-0.32, maker-scaffold5638-augustus-gene-0.29, maker-scaffold5682-snap-gene-0.51, maker-scaffold572-snap-gene-1.44, maker-scaffold574-snap-gene-0.27, maker-scaffold5782-augustus-gene-0.17, maker-scaffold5889-augustus-gene-0.29, maker-scaffold5917-augustus-gene-0.8, maker-scaffold6023-snap-gene-1.38, maker-scaffold6040-augustus-gene-0.32, maker-scaffold6057-snap-gene-1.58, maker-scaffold610-snap-gene-3.55, maker-scaffold6163-snap-gene-0.32, maker-scaffold6260-snap-gene-0.11, maker-scaffold630-snap-gene-1.35, maker-scaffold6351-snap-gene-0.56, maker-scaffold654-augustus-gene-0.32, maker-scaffold6644-augustus-gene-0.10, maker-scaffold6835-snap-gene-0.5, maker-scaffold6877-augustus-gene-0.14, maker-scaffold6915-augustus-gene-0.33, maker-scaffold6915-snap-gene-0.41, maker-scaffold7080-snap-gene-0.6,
maker-scaffold7094-augustus-gene-0.9, maker-scaffold7134-augustus-gene-0.22, maker-scaffold77-augustus-gene-1.34, maker-scaffold7734-augustus-gene-0.11, maker-scaffold786-snap-gene-1.37, maker-scaffold7979-augustus-gene-0.28, maker-scaffold8544-snap-gene-0.39, maker-scaffold8800-snap-gene-0.44, maker-scaffold8964-snap-gene-0.39, maker-scaffold9022-snap-gene-0.3, maker-scaffold9092-snap-gene-0.48, maker-scaffold939-snap-gene-0.40, maker-scaffold944-snap-gene-1.48, maker-scaffold9863-augustus-gene-0.23, snap_masked-scaffold101-abinit-gene-0.21, snap_masked-scaffold10721-abinit-gene-0.12, snap_masked-scaffold11106-abinit-gene-0.15, snap_masked-scaffold12082-abinit-gene-0.12, snap_masked-scaffold1261-abinit-gene-0.16, snap_masked-scaffold1304-abinit-gene-1.25, snap_masked-scaffold13341-abinit-gene-0.4, snap_masked-scaffold14009-abinit-gene-0.17, snap_masked-scaffold1510-abinit-gene-0.20, snap_masked-scaffold1850-abinit-gene-1.28, snap_masked-scaffold3571-abinit-gene-0.12,
snap_masked-scaffold383-abinit-gene-1.13, snap_masked-scaffold4406-abinit-gene-0.12, snap_masked-scaffold449-abinit-gene-1.16, snap_masked-scaffold4659-abinit-gene-0.26, snap_masked-scaffold6383-abinit-gene-0.13, snap_masked-scaffold7009-abinit-gene-1.31, snap_masked-scaffold762-abinit-gene-3.16, snap_masked-scaffold7695-abinit-gene-0.13, snap_masked-scaffold826-abinit-gene-1.14, snap_masked-scaffold8573-abinit-gene-0.17
